MapMan bin: Solute transport > channels > mechanosensitive ion channel (Piezo)
Species: Glycine max
Database: MapMan bin assignment (PLAZA 5.0)
Identifier: 24.3.17
Parent bin: Solute transport > channels

Genes assigned to this bin (3):
- LOC100801841 (piezo-type mechanosensitive ion channel homolog)
- LOC100792646 (piezo-type mechanosensitive ion channel homolog)
- LOC100813960 (piezo-type mechanosensitive ion channel homolog)
